A KEGG organism pathway
Organism: Nostoc edaphicum (Prokaryotes > Bacteria > Cyanobacteriota > Nostoc)
Derived from the reference map by orthology, which does not show that the pathway is active here.

[Reaction sequence 1]
1. D-Glucose 1-phosphate => ADP-glucose. ATP + D-Glucose 1-phosphate <=> Diphosphate + ADP-glucose (R00948, EC 2.7.7.27). Catalysed by glucose-1-phosphate adenylyltransferase: HUN01_13250.
2. ADP-glucose => Amylose. ADP-glucose + Amylose <=> ADP + Amylose (R02421, EC 2.4.1.21). Catalysed by starch synthase: glgA (HUN01_15275).
3. Amylose <=> Starch (R02110, EC 2.4.1.18). Catalysed by 1,4-alpha-glucan branching enzyme: HUN01_06140, glgB (HUN01_31650); 1,4-alpha-glucan branching enzyme: HUN01_33535.
4. Starch => Maltodextrin. Starch + n H2O <=> (n+1) Maltodextrin (R11261, EC 3.2.1.68). Catalysed by isoamylase: glgX (HUN01_01075), glgX (HUN01_12410).
5. Maltodextrin <=> 1-alpha-D-[(1->4)-alpha-D-Glucosyl](n-1)-alpha-D-glucopyranoside (R01824, EC 5.4.99.15). Catalysed by (1->4)-alpha-D-glucan 1-alpha-D-glucosylmutase: treY (HUN01_07660).
6. 1-alpha-D-[(1->4)-alpha-D-Glucosyl](n-1)-alpha-D-glucopyranoside => alpha,alpha-Trehalose. 1-alpha-D-[(1->4)-alpha-D-Glucosyl](n-1)-alpha-D-glucopyranoside + H2O <=> alpha,alpha-Trehalose + Maltodextrin (R11256, EC 3.2.1.141). Catalysed by maltooligosyltrehalose trehalohydrolase: treZ (HUN01_07655).

[Further reactions]
* D-Glucose 1-phosphate => UDP-glucose. UTP + D-Glucose 1-phosphate <=> Diphosphate + UDP-glucose (R00289, EC 2.7.7.9). Catalysed by UTP--glucose-1-phosphate uridylyltransferase: HUN01_24330; UTP---glucose-1-phosphate uridylyltransferase: HUN01_31355.
* Starch => D-Glucose 1-phosphate. Starch + Orthophosphate <=> Amylose + D-Glucose 1-phosphate (R02111, EC 2.4.1.1). Catalysed by glycogen phosphorylase: glgP (HUN01_17225), glgP (HUN01_31720); 4-alpha-glucanotransferase: malQ (HUN01_00685), malQ (HUN01_20775).
* D-Glucose 1-phosphate => CDP-glucose. CTP + D-Glucose 1-phosphate <=> Diphosphate + CDP-glucose (R00956, EC 2.7.7.33). Catalysed by glucose-1-phosphate cytidylyltransferase: HUN01_10080, rfbF (HUN01_19405).
* D-Glucose => D-Glucose 6-phosphate. ATP + D-Glucose <=> ADP + D-Glucose 6-phosphate (R00299, EC 2.7.1.2). Catalysed by glucokinase: HUN01_16895; glucokinase: HUN01_03445, HUN01_04975.
* alpha,alpha-Trehalose => D-Glucose. alpha,alpha-Trehalose + H2O <=> 2 D-Glucose (R00010, EC 3.2.1.28). Catalysed by alpha,alpha-trehalase: HUN01_07665.
* D-Glucose 6-phosphate <=> D-Fructose 6-phosphate (R00771, EC 5.3.1.9). Catalysed by glucose-6-phosphate isomerase: HUN01_14590.
* Starch <=> Dextrin + Maltose (R02112, EC 3.2.1.133). Catalysed by cyclomaltodextrinase / maltogenic alpha-amylase / neopullulanase: HUN01_13265.
* Maltose => D-Glucose. Maltose + H2O <=> 2 D-Glucose (R00028, EC 3.2.1.20). Catalysed by alpha-glucosidase: HUN01_12100.
* Maltose => D-Glucose + Amylose. Amylose + n D-Glucose <=> n Maltose (R05196, EC 2.4.1.25). Catalysed by 4-alpha-glucanotransferase: malQ.
* Starch <=> Cyclomaltodextrin (R11260, EC 2.4.1.19). Catalysed by cyclomaltodextrin glucanotransferase: HUN01_17505.
* Cyclomaltodextrin => Maltodextrin. Cyclomaltodextrin + H2O <=> Maltodextrin (R03122, EC 3.2.1.54). Catalysed by cyclomaltodextrinase / maltogenic alpha-amylase / neopullulanase: HUN01_13265.
* Maltodextrin => Maltose. Maltodextrin + H2O <=> Maltose (R11262, EC 3.2.1.133). Catalysed by cyclomaltodextrinase / maltogenic alpha-amylase / neopullulanase: HUN01_13265.
* Sucrose 6'-phosphate => Sucrose. Sucrose 6'-phosphate + H2O <=> Sucrose + Orthophosphate (R00805, EC 3.1.3.24). Catalysed by sucrose-6-phosphatase: HUN01_11595, HUN01_32555.
* Sucrose => D-Glucose + D-Fructose. Sucrose + H2O <=> D-Fructose + D-Glucose (R00801, EC 3.2.1.20). Catalysed by alpha-glucosidase: HUN01_12100.
* D-Fructose => D-Fructose 6-phosphate. ATP + D-Fructose <=> ADP + D-Fructose 6-phosphate (R00760, EC 2.7.1.4). Catalysed by fructokinase: HUN01_05320.
* D-Fructose + UDP-glucose => Sucrose. UDP-glucose + D-Fructose <=> UDP + Sucrose (R00806, EC 2.4.1.13). Catalysed by sucrose synthase: HUN01_05920, HUN01_33605.

[Compounds on the reference map, across all species]
UDP-glucose; D-Glucose; D-Fructose 6-phosphate; Sucrose; D-Glucose 6-phosphate; D-Fructose; D-Glucose 1-phosphate; Cellobiose; Maltose; Isomaltose; Starch; Dextran; GDP-glucose; ADP-glucose; CDP-glucose; beta-D-Glucose 1-phosphate; alpha,alpha'-Trehalose 6-phosphate; Amylose; Dextrin; Cellulose; beta-D-Glucoside; 1,3-beta-D-Glucan; Cyclomaltodextrin; alpha,alpha-Trehalose; alpha-D-Glucose 1,6-bisphosphate; Levanbiose; Cellodextrin; Maltodextrin; Sucrose 6'-phosphate; Maltose 6'-phosphate; (2,1-beta-D-Fructosyl)n; 6-Phospho-beta-D-glucosyl-(1,4)-D-glucose; 3-Ketosucrose; Levan; 1-alpha-D-[(1->4)-alpha-D-Glucosyl](n-1)-alpha-D-glucopyranoside; Sucrose 6-phosphate; alpha-Maltose 1-phosphate

The pathway described above: Starch and sucrose metabolism - Nostoc edaphicum
KEGG pathway ned00500
Class: Metabolism > Carbohydrate metabolism

[Modules complete in this genome]
* Trehalose biosynthesis, D-glucose-1P => trehalose (M00565)
* Glycogen biosynthesis, glucose-1P => glycogen/starch (M00854)

[Related pathways]
* Glycolysis / Gluconeogenesis; Amino sugar and nucleotide sugar metabolism
